# Phosphatidylinositol signaling system - Sesamum indicum (sesame)
KEGG pathway sind04070
Organism: Sesamum indicum (sesame) (Eukaryotes > Plants > Eudicots > Sesame family)
Derived from the reference map by orthology, which does not show that the pathway is active here.
Class: Environmental Information Processing > Signal transduction

Reactions
* 1D-myo-Inositol 3-phosphate => myo-Inositol. 1D-myo-Inositol 3-phosphate + H2O <=> myo-Inositol + Orthophosphate (R01187, EC 3.1.3.25). Catalysed by myo-inositol-1(or 4)-monophosphatase: IMPL1 (105175866); inositol-phosphate phosphatase / L-galactose 1-phosphate phosphatase: LOC105168029 (105168029), LOC105175262 (105175262); inositol-phosphate phosphatase / L-galactose 1-phosphate phosphatase / histidinol-phosphatase: IMPL2 (105169672).
* myo-Inositol + CDP-diacylglycerol => 1-Phosphatidyl-D-myo-inositol. CDP-diacylglycerol + myo-Inositol <=> CMP + 1-Phosphatidyl-D-myo-inositol (R01802, EC 2.7.8.11). Catalysed by CDP-diacylglycerol--inositol 3-phosphatidyltransferase: 105173030.
* 1-Phosphatidyl-D-myo-inositol => 1,2-Diacyl-sn-glycerol + Inositol 1-phosphate. 1-Phosphatidyl-D-myo-inositol + H2O <=> Inositol 1-phosphate + 1,2-Diacyl-sn-glycerol (R03332, EC 3.1.4.11). Catalysed by phosphatidylinositol phospholipase C, delta: 105160885, 105160886, 105161539, 105167050.
* Inositol 1-phosphate => myo-Inositol. Inositol 1-phosphate + H2O <=> myo-Inositol + Orthophosphate (R01185, EC 3.1.3.25). Catalysed by myo-inositol-1(or 4)-monophosphatase: IMPL1; inositol-phosphate phosphatase / L-galactose 1-phosphate phosphatase: LOC105168029, LOC105175262; inositol-phosphate phosphatase / L-galactose 1-phosphate phosphatase / histidinol-phosphatase: IMPL2.
* 1,2-Diacyl-sn-glycerol => Phosphatidate. ATP + 1,2-Diacyl-sn-glycerol <=> ADP + Phosphatidate (R02240, EC 2.7.1.107). Catalysed by diacylglycerol kinase (ATP): 105155657, 105162866, DGK1 (105168848), 105162668, 105178541, 105177041, DGK2 (105176062).
* Phosphatidate => CDP-diacylglycerol. CTP + Phosphatidate <=> Diphosphate + CDP-diacylglycerol (R01799, EC 2.7.7.41). Catalysed by phosphatidate cytidylyltransferase: 105158427, CDS5 (105170987), 105171643, 105174908.
* 1-Phosphatidyl-D-myo-inositol => 1-Phosphatidyl-1D-myo-inositol 4-phosphate. ATP + 1-Phosphatidyl-D-myo-inositol <=> ADP + 1-Phosphatidyl-1D-myo-inositol 4-phosphate (R03361, EC 2.7.1.67). Catalysed by phosphatidylinositol 4-kinase A: 105169619, 105172874; phosphatidylinositol 4-kinase B: LOC105178090 (105178090).
* 1-Phosphatidyl-1D-myo-inositol 4-phosphate => 1-Phosphatidyl-D-myo-inositol 4,5-bisphosphate. ATP + 1-Phosphatidyl-1D-myo-inositol 4-phosphate <=> ADP + 1-Phosphatidyl-D-myo-inositol 4,5-bisphosphate (R03469, EC 2.7.1.68). Catalysed by 1-phosphatidylinositol-4-phosphate 5-kinase: 105161343, 105159494, 105159902, 105169843, 105169146, 105174246, 105172560, 105176528, 105172174.
* 1-Phosphatidyl-D-myo-inositol 4,5-bisphosphate => D-myo-Inositol 1,4,5-trisphosphate + 1,2-Diacyl-sn-glycerol. 1-Phosphatidyl-D-myo-inositol 4,5-bisphosphate + H2O <=> D-myo-Inositol 1,4,5-trisphosphate + 1,2-Diacyl-sn-glycerol (R03435, EC 3.1.4.11). Catalysed by phosphatidylinositol phospholipase C, delta: 105160885, 105160886, 105161539, 105167050.
* 1D-myo-Inositol 1,4-bisphosphate => myo-Inositol 4-phosphate. 1D-myo-Inositol 1,3,4-trisphosphate + H2O <=> D-myo-Inositol 3,4-bisphosphate + Orthophosphate (R03427, EC 3.1.3.57). Catalysed by 3'(2'), 5'-bisphosphate nucleotidase / inositol polyphosphate 1-phosphatase: LOC105178071 (105178071).
* myo-Inositol 4-phosphate => myo-Inositol. myo-Inositol 4-phosphate + H2O <=> myo-Inositol + Orthophosphate (R01186, EC 3.1.3.25). Catalysed by myo-inositol-1(or 4)-monophosphatase: IMPL1; inositol-phosphate phosphatase / L-galactose 1-phosphate phosphatase: LOC105168029, LOC105175262; inositol-phosphate phosphatase / L-galactose 1-phosphate phosphatase / histidinol-phosphatase: IMPL2.
* 1D-myo-Inositol 1,3,4-trisphosphate => D-myo-Inositol 3,4-bisphosphate. 1D-myo-Inositol 1,4-bisphosphate + H2O <=> myo-Inositol 4-phosphate + Orthophosphate (R03393, EC 3.1.3.57). Catalysed by 3'(2'), 5'-bisphosphate nucleotidase / inositol polyphosphate 1-phosphatase: LOC105178071.
* 1D-myo-Inositol 1,3,4-trisphosphate => 1D-myo-Inositol 1,3,4,6-tetrakisphosphate. ATP + 1D-myo-Inositol 1,3,4-trisphosphate <=> ADP + 1D-myo-Inositol 1,3,4,6-tetrakisphosphate (R03429, EC 2.7.1.159). Catalysed by inositol-1,3,4-trisphosphate 5/6-kinase / inositol-tetrakisphosphate 1-kinase: LOC105159068 (105159068), ITPK1 (105160205), LOC105169348 (105169348), LOC105179082 (105179082), LOC105165150 (105165150).
* 1D-myo-Inositol 1,3,4,6-tetrakisphosphate => 1D-myo-Inositol 1,3,4,5,6-pentakisphosphate. ATP + 1D-myo-Inositol 1,3,4,6-tetrakisphosphate <=> ADP + 1D-myo-Inositol 1,3,4,5,6-pentakisphosphate (R03478, EC 2.7.1.140). Catalysed by inositol-polyphosphate multikinase: LOC105158271 (105158271).
* 1D-myo-Inositol 1,3,4,5,6-pentakisphosphate => Phytic acid. Phytic acid + ADP <=> 1D-myo-Inositol 1,3,4,5,6-pentakisphosphate + ATP (R05202, EC 2.7.1.158). Catalysed by inositol-pentakisphosphate 2-kinase: 105166115.
* Phytic acid => 1-Diphosinositol pentakisphosphate. ATP + Phytic acid <=> ADP + 1-Diphosinositol pentakisphosphate (R05799, EC 2.7.4.24). Catalysed by inositol-hexakisphosphate/diphosphoinositol-pentakisphosphate 1-kinase: 105167762, 105177205.
* 5-PP-InsP5 => 1D-myo-Inositol 1,5-bis(diphosphate) 2,3,4,6-tetrakisphosphate. ATP + 5-PP-InsP5 <=> ADP + 1D-myo-Inositol 1,5-bis(diphosphate) 2,3,4,6-tetrakisphosphate (R08964, EC 2.7.4.24). Catalysed by inositol-hexakisphosphate/diphosphoinositol-pentakisphosphate 1-kinase: 105167762, 105177205.
* 1D-myo-Inositol 1,3,4,5-tetrakisphosphate => 1D-myo-Inositol 1,3,4,5,6-pentakisphosphate. ATP + 1D-myo-Inositol 1,3,4,5-tetrakisphosphate <=> ADP + 1D-myo-Inositol 1,3,4,5,6-pentakisphosphate (R10953, EC 2.7.1.151). Catalysed by inositol-polyphosphate multikinase: LOC105158271.
* D-myo-Inositol 1,4,5-trisphosphate => 1D-myo-Inositol 1,4,5,6-tetrakisphosphate. ATP + D-myo-Inositol 1,4,5-trisphosphate <=> ADP + 1D-myo-Inositol 1,4,5,6-tetrakisphosphate (R05800, EC 2.7.1.151). Catalysed by inositol-polyphosphate multikinase: LOC105158271.
* 1D-myo-Inositol 1,4,5,6-tetrakisphosphate => 1D-myo-Inositol 1,3,4,5,6-pentakisphosphate. ATP + 1D-myo-Inositol 1,4,5,6-tetrakisphosphate <=> ADP + 1D-myo-Inositol 1,3,4,5,6-pentakisphosphate (R05801, EC 2.7.1.151). Catalysed by inositol-polyphosphate multikinase: LOC105158271.
* 1-Phosphatidyl-1D-myo-inositol 3-phosphate => 1-Phosphatidyl-D-myo-inositol. 1-Phosphatidyl-1D-myo-inositol 3-phosphate + H2O <=> 1-Phosphatidyl-D-myo-inositol + Orthophosphate (R03363, EC 3.1.3.67). Catalysed by phosphatidylinositol-3,4,5-trisphosphate 3-phosphatase and dual-specificity protein phosphatase PTEN: PEN2 (105169515), LOC105177590 (105177590), PTEN1 (105177298).
* 1-Phosphatidyl-D-myo-inositol => 1-Phosphatidyl-1D-myo-inositol 3-phosphate. ATP + 1-Phosphatidyl-D-myo-inositol <=> ADP + 1-Phosphatidyl-1D-myo-inositol 3-phosphate (R03362, EC 2.7.1.137). Catalysed by phosphatidylinositol 3-kinase: VPS34 (105178723).
* 1-Phosphatidyl-1D-myo-inositol 3-phosphate => 1-Phosphatidyl-1D-myo-inositol 3,5-bisphosphate. ATP + 1-Phosphatidyl-1D-myo-inositol 3-phosphate <=> ADP + 1-Phosphatidyl-1D-myo-inositol 3,5-bisphosphate (R05802, EC 2.7.1.150). Catalysed by 1-phosphatidylinositol-3-phosphate 5-kinase: 105156256, 105157878, 105159518, 105160125, 105162882, FAB1A (105173728), FAB1D (105176346).
* 1-Phosphatidyl-1D-myo-inositol 3,5-bisphosphate => 1-Phosphatidyl-1D-myo-inositol 5-phosphate. 1-Phosphatidyl-1D-myo-inositol 3,5-bisphosphate + H2O <=> 1-Phosphatidyl-1D-myo-inositol 5-phosphate + Orthophosphate (R10928, EC 3.1.3.95). Catalysed by myotubularin-related protein 1/2: 105179696.
* Phosphatidylinositol-3,4,5-trisphosphate => 1-Phosphatidyl-D-myo-inositol 4,5-bisphosphate. Phosphatidylinositol-3,4,5-trisphosphate + H2O <=> 1-Phosphatidyl-D-myo-inositol 4,5-bisphosphate + Orthophosphate (R04513, EC 3.1.3.67). Catalysed by phosphatidylinositol-3,4,5-trisphosphate 3-phosphatase and dual-specificity protein phosphatase PTEN: PEN2, LOC105177590, PTEN1.
* 1-Phosphatidyl-1D-myo-inositol 4-phosphate => 1,2-Diacyl-sn-glycerol + 1D-myo-Inositol 1,4-bisphosphate. 1-Phosphatidyl-1D-myo-inositol 4-phosphate + H2O <=> 1D-myo-Inositol 1,4-bisphosphate + 1,2-Diacyl-sn-glycerol (R10952, EC 3.1.4.11). Catalysed by phosphatidylinositol phospholipase C, delta: 105160885, 105160886, 105161539, 105167050.
* 1-Phosphatidyl-1D-myo-inositol 4-phosphate => 1-Phosphatidyl-D-myo-inositol. 1-Phosphatidyl-1D-myo-inositol 4-phosphate + H2O <=> 1-Phosphatidyl-D-myo-inositol + Orthophosphate (R11680, EC 3.1.3.-). Catalysed by phosphatidylinositol 4-phosphatase: LOC105178396 (105178396), ATSAC1B (105162737), SAC8 (105174580).
* 1-Phosphatidyl-D-myo-inositol => 1-Phosphatidyl-1D-myo-inositol 5-phosphate. ATP + 1-Phosphatidyl-D-myo-inositol <=> ADP + 1-Phosphatidyl-1D-myo-inositol 5-phosphate (R10951, EC 2.7.1.150). Catalysed by 1-phosphatidylinositol-3-phosphate 5-kinase: 105156256, 105157878, 105159518, 105160125, 105162882, FAB1A, FAB1D.

Other genes on the map
* 105155778: calmodulin-7 [K02183]
* 105158203: calmodulin [K02183]
* 105160072: probable calcium-binding protein CML45 [K02183]
* 105163316: calmodulin isoform X3 [K02183]
* 105163726: calmodulin [K02183]
* 105162741: calmodulin-7 [K02183]
* 105165316: calmodulin isoform X2 [K02183]
* 105167736: probable calcium-binding protein CML45 [K02183]
* 105177352: probable calcium-binding protein CML45 [K02183]
* 105170943: calmodulin-7 [K02183]
* 105170944: calmodulin-7 [K02183]
* 105178879: squidulin [K02183]
* 105168826: probable calcium-binding protein CML47 [K02183]
